anthocyanidin modification (Arabidopsis)

Organism: Calotropis gigantea
Source: CgiganteaCyc enzyme list, placed on PMN pathways by enzyme name (computationally predicted pathway/genome database)

Identifier: PWY-7450
Synonyms: Arabidopsis anthocyanin A11 biosynthesis
Pathway class: Anthocyanin Biosynthesis
Linked pathways: cyanidin -> anthocyanin biosynthesis
Evidence in the reference record: experimental
References: PMID 20035037, 11830144, 15807784, 21899608, 17425720, 17292360, 17600138, 23298714

Summary (from the reference record of this pathway):
The phenylpropanoid biosynthesis (see phenylpropanoid biosynthesis, initial reactions, phenylpropanoid biosynthesis) generates a multitude of compounds involved in structural integrity, plant defense and interactions with the biotic and abiotic environment [PMID 20035037]. It is also the gateway to a number of phenylpropanoid derivatives, for instance flavonoids which fulfill important roles in the reproduction and survival of plants. The model plant Arabidopsis thaliana represents the most thoroughly researched plant in terms of elucidating the biosynthetic routes, enzymes, encoding genes and regulatory aspects of the diverse compound classes originating from the basic phenylpropanoids. Descendants of this compounds, e.g. simple anthocyanins are often further modified by sequential hydroxylation, methylation, glucosylation and acylation which often results in complex anthocyanin structures such as the main anthocyanin found in Arabidopsis, i.e. -O-(2 [PMID 11830144]. Such modifications are discussed as metabolic events which may alter light-absorption properties, stabilize pigments, effect water solubility, lower enzymatic degradation and enhance their bioavailability in diet. The pathway depicted above describes the biosynthetic route of this compound also referred to as A11 according to the classification of [PMID 15807784]. Although the various steps leading to A11 have been enzymatically characterized and the reaction sequence is supported by experimental data certain modifications may still occur in a different order, for instance the xylosylation [PMID 21899608] or early acylation [PMID 17425720] of cyanidin-3-O-β-D-glucoside which is illustrated by the fork in the pathway which eventually merges into the formation of -O-xylosyl) 6. Nevertheless, in general the biosynthetic route to A11 is thought to proceed in a defined order rather than in a network of reactions [PMID 17425720]. Oftentimes enzymes catalyzing modification steps in secondary metabolism are characterized by broad substrate specificity and may not be identifiable through sequence homology which requires variegated approaches including transcriptomics and metabolomics analyses [PMID 17425720, 15807784, 17292360, 15908604]. The xylosylation at C-2" and the coumaryolation at C-6" appear to be the first modifications of cyanidin-3-O-β-D-glucoside because cyanidin 3,5-di-O-β-D-glucoside is not a suitable acceptor for the corresponding cyanidin 2"-xylosyltransferase [PMID 21899608] and cyanidin 6"-coumaroyltransferase [PMID 17425720]. Following the 5-O-glucosylation of -O-xylosyl) 6 [PMID 15807784] malonysation of the 5-Oglucose moiety is next because the cyanidin 5-O-glucoside 6"-O-malonyltransferase (5MaT) does not accept more advanced modified cyanide where the coumaroyl group has been further glucosylated [PMID 17292360]. In vivo experiments with Arabidopsis mutants with a knocked out serine carboxypeptidase-like (SCPL) enzyme that catalyzes sinapoylation indicate that this is the second to last step in the A11 formation [PMID 17600138] which biosynthesis is finalized by an acylglucose dependent anthocyanin glucosyltransferase [PMID 23298714].

Reactions in order:
1. cyanidin + UDP-α-D-glucose => cyanidin-3-O-β-D-glucoside + UDP + H+ (EC 2.4.1.115; RXN1F-775)
   no enzyme is linked to this step in the database
2. cyanidin-3-O-β-D-glucoside + UDP-α-D-xylose => cyanidin 3-O-β-D-sambubioside + UDP + H+ (EC 2.4.2.51; RXN-15326)
   enzyme: cyanidin 3-O-glucoside 2''-O-xylosyltransferase, encoded by CAL_G015689, CAL_G015688, CAL_G015690
3. cyanidin 3-O-β-D-sambubioside + (E)-4-coumaroyl-CoA + H+ => cyanidin 3-O-β-D-(p-coumaroyl)-sambubioside + coenzyme A (EC 2.3.1; RXN-15329)
   no enzyme is linked to this step in the database
4. cyanidin-3-O-β-D-glucoside + (E)-4-coumaroyl-CoA => cyanidin 3-O-β-D-p-coumaroylglucoside + coenzyme A (EC 2.3.1; RXN-15327)
   no enzyme is linked to this step in the database
   follows step 1
5. cyanidin 3-O-β-D-p-coumaroylglucoside + UDP-α-D-xylose => cyanidin 3-O-β-D-(p-coumaroyl)-sambubioside + UDP (EC 2.4.2; RXN-15328)
   enzyme: cyanidin 3-O-p-coumaroylglucoside 2-O\"-xylosyltransferase, encoded by CAL_G015689, CAL_G015688, CAL_G015690
6. cyanidin 3-O-β-D-(p-coumaroyl)-sambubioside + UDP-α-D-glucose => cyanidin 3-O-[2"-O-(xylosyl)-6"-O-(p-coumaroyl) glucoside] 5-O-glucoside + UDP (EC 2.4.1; RXN-15330)
   no enzyme is linked to this step in the database
   follows step 3
7. cyanidin 3-O-[2"-O-(xylosyl)-6"-O-(p-coumaroyl) glucoside] 5-O-glucoside + malonyl-CoA + H+ => cyanidin 3-O-[2"-O-(xylosyl)-6"-O-(p-coumaroyl) glucoside] 5-O-malonylglucoside + coenzyme A (EC 2.3.1; RXN-15331)
   no enzyme is linked to this step in the database
8. cyanidin 3-O-[2"-O-(xylosyl)-6"-O-(p-coumaroyl) glucoside] 5-O-malonylglucoside + 1-O-sinapoyl-β-D-glucose => cyanidin 3-O-[2"-O-(2"'-O-(sinapoyl) xylosyl) 6"-O-(p-coumaroyl) glucoside] 5-O-[6""-O-(malonyl) glucoside + D-glucopyranose (EC 2.3.1; RXN-15332)
   no enzyme is linked to this step in the database
9. cyanidin 3-O-[2"-O-(2"'-O-(sinapoyl) xylosyl) 6"-O-(p-coumaroyl) glucoside] 5-O-[6""-O-(malonyl) glucoside + 1-O-sinapoyl-β-D-glucose => cyanidin 3-O-[2"-O-(2"'-O-(sinapoyl) xylosyl) 6"-O-(p-O-(glucosyl)-p-coumaroyl) glucoside] 5-O-[6""-O-(malonyl) glucoside + sinapate + H+ (EC 2.4.1; RXN-15333)
   no enzyme is linked to this step in the database

Genes (3): CAL_G015689, CAL_G015688, CAL_G015690
